Pathway: ABC transporters - Lactococcus lactis subsp. lactis NCDO 2118
KEGG pathway llx02010
Organism: Lactococcus lactis subsp. lactis NCDO 2118 (Prokaryotes > Bacteria > Bacilli > Lactococcus)
Genes are placed on KEGG's reference pathway by orthology. The organism may not use every step.
Class: Environmental Information Processing > Membrane transport

The ATP-binding cassette (ABC) transporters form one of the largest known protein families, and are widespread in bacteria, archaea, and eukaryotes. They couple ATP hydrolysis to active transport of a wide variety of substrates such as ions, sugars, lipids, sterols, peptides, proteins, and drugs. The structure of a prokaryotic ABC transporter usually consists of three components; typically two integral membrane proteins each having six transmembrane segments, two peripheral proteins that bind and hydrolyze ATP, and a periplasmic (or lipoprotein) substrate-binding protein. Many of the genes for the three components form operons as in fact observed in many bacterial and archaeal genomes. On the other hand, in a typical eukaryotic ABC transporter, the membrane spanning protein and the ATP-binding protein are fused, forming a multi-domain protein with the membrane-spanning domain (MSD) and the nucleotide-binding domain (NBD).

[Interactions and regulation (reference wiring, genes placed by orthology)]
Orthophosphate is linked to the complex of pstB1/pstB2 + pstC + pstD + pstE/pstF (relation type not given).
L-Glutamine is linked to the complex of glnQ + glnP (relation type not given).
Orthophosphoric monoester is linked to the complex of phnC + phnB/phnE + phnD (relation type not given).
Teichoic acid is linked to the complex of tagH + tagG (relation type not given).
Spermidine/Putrescine is linked to the complex of potA1/potA2 + potB1/potB2 + potC1/potC2 + potD1/potD2 (relation type not given).
L-Cystine is linked to the complex of NCDO2118_1003 [tcyC] + NCDO2118_1002 [tcyB] + NCDO2118_1001 [tcyA] (relation type not given).
L-Arginine/L-Lysine/L-Histidine is linked to the complex of gltS + gltP2 + gltQ (relation type not given).
Maltose/Maltodextrin is linked to msmK (relation type not given).
Betaine/Choline/L-Proline is linked to the complex of opuAA + opuABC (relation type not given).
Betaine/Choline/L-Proline is linked to the complex of choQ + choS (relation type not given).
Galactose oligosaccharide/Cyclomaltodextrin/Maltodextrin is linked to the complex of msmK + malG + malF + malE (relation type not given).
Bacitracin is linked to the complex of ysaC + ysaB (relation type not given).
Melibiose/Raffinose/Isomaltotriose is linked to the complex of msmK + NCDO2118_1405 [msmG] + NCDO2118_1406 [msmF] + NCDO2118_1407 [msmE] (relation type not given).
Mannitol/D-Sorbitol is linked to msmK (relation type not given).
D-Methionine is linked to the complex of metN + NCDO2118_0385 [metI] + plpA group (plpA, plpB, plpC, plpD) (relation type not given).
Sucrose/Maltose/alpha,alpha-Trehalose is linked to msmK (relation type not given).
Aldotetraouronic acid is linked to the complex of ypcH/NCDO2118_1499 [lplC] + ypdA/NCDO2118_1500 [lplB] + ypcG/NCDO2118_1498 [lplA] (relation type not given).
Oligopeptide is linked to the complex of optF + optD + optC + optB + optS/optA/NCDO2118_0522 [oppA] (relation type not given).
Cellobiose is linked to the complex of msmK + NCDO2118_1334 [cebG] + NCDO2118_1335 [cebF] + NCDO2118_1336 [cebE] (relation type not given).
alpha-1,5-L-Arabinobiose/alpha-1,5-L-Arabinotriose/alpha-1,5-L-Arabinotetraose is linked to msmK (relation type not given).
Chitobiose is linked to msmK (relation type not given).
D-Glucose/D-Mannose is linked to msmK (relation type not given).
Adenosine/Inosine/Uridine is linked to the complex of bmpA + NCDO2118_1383 [nupC] + NCDO2118_1381 [nupA] + NCDO2118_1382 [nupB] (relation type not given).
Zinc cation is linked to the complex of zitQ + zitP + zitS/NCDO2118_1328 [znuA] (relation type not given).
Manganese/Zinc cation is linked to the complex of mtsB + mtsC + mtsA (relation type not given).
AI-2/D-Ribose/D-Xylose is linked to the complex of rbsA + rbsC + rbsB (relation type not given).
Biotin is linked to bioY2/bioY (relation type not given).
Biotin is linked to the complex of ecfT/cbiQ + ecfA1 + bioY2/bioY + ecfA2 (relation type not given).

[Genes]
potD1 (NCDO2118_1166): Putrescine ABC transporter substrate binding protein [K11069]
potD2 (NCDO2118_1486): Putrescine ABC transporter substrate binding protein [K11069]
potC1 (NCDO2118_1165): Putrescine ABC transporter permease [K11070]
potC2 (NCDO2118_1490): Spermidine/putrescine ABC transporter, permease protein [K11070]
potB1 (NCDO2118_1164): Putrescine ABC transporter permease protein [K11071]
potB2 (NCDO2118_1489): Spermidine/putrescine ABC transporter, permease protein [K11071]
potA1 (NCDO2118_1163): Spermidine/putrescine ABC transporter ATP-binding subunit [K11072; EC 7.6.2.11]
potA2 (NCDO2118_1488): Spermidine/putrescine ABC transporter ATP-binding subunit [K11072; EC 7.6.2.11]
opuABC (NCDO2118_1460): Betaine ABC transporter permease and substrate binding protein [K02001, K02002]
opuAA (NCDO2118_1461): Glycine betaine transport ATP-binding protein [K02000; EC 7.6.2.9]
choS (NCDO2118_0856): Glycine betaine ABC transporter [K05845, K05846]
choQ (NCDO2118_0855): Choline ABC transporter ATP binding protein [K05847; EC 7.6.2.9]
msmK (NCDO2118_0480): Sugar ABC transporter ATP-binding protein [K10112; EC 7.5.2.-]
malE (NCDO2118_1783): Maltose ABC transporter substrate binding protein [K15770]
malF (NCDO2118_1784): Maltose ABC transporter permease protein [K15771]
malG (NCDO2118_1785): Maltose ABC transporter permease protein [K15772]
NCDO2118_1407: Sugar ABC transporter [K10117]
NCDO2118_1406: Sugar ABC transporter permease [K10118]
NCDO2118_1405: Sugar ABC transporter permease [K10119]
NCDO2118_1498: Sugar ABC transporter substrate-binding protein [K17318]
ypcG (NCDO2118_1509): Sugar ABC transporter substrate-binding protein [K17318]
NCDO2118_1500: Sugar ABC transporter permease protein [K17319]
ypdA (NCDO2118_1511): Sugar ABC transporter substrate binding protein [K17319]
NCDO2118_1499: Oligosaccharider ABC transporter, permease protein [K17320]
ypcH (NCDO2118_1510): Sugar ABC transporter permease protein [K17320]
NCDO2118_1336: ABC transporter substrate-binding protein [K10240]
NCDO2118_1335: ABC transporter permease [K10241]
NCDO2118_1334: ABC transporter permease [K10242]
bmpA (NCDO2118_1446): Basic membrane protein A [K07335]
NCDO2118_1382: Sugar ABC transporter permease protein [K23535]
NCDO2118_1383: Sugar ABC transporter permease [K23536]
NCDO2118_1381: Heme ABC transporter ATP-binding protein [K23537]
rbsB (NCDO2118_1737): Ribose ABC transporter substrate binding protein [K10439]
rbsC (NCDO2118_1738): Ribose ABC transporter permease protein [K10440]
rbsA (NCDO2118_1739): Ribose import ATP-binding protein [K10441; EC 7.5.2.7]
rbsD (NCDO2118_1740): D-ribose pyranase [K06726; EC 5.4.99.62]
pstE (NCDO2118_1828): Phosphate ABC transporter substrate binding protein [K02040]
pstF (NCDO2118_1829): Phosphate ABC transporter substrate binding protein [K02040]
pstD (NCDO2118_1827): Phosphate ABC transporter permease protein [K02037]
pstC (NCDO2118_1826): Phosphate ABC transporter permease protein [K02038]
pstB1 (NCDO2118_1824): Phosphate import ATP-binding protein [K02036; EC 7.3.2.1]
pstB2 (NCDO2118_1825): Phosphate import ATP-binding protein [K02036; EC 7.3.2.1]
phnD (NCDO2118_0355): Phosphonate ABC transporter substrate-binding protein [K02044]
phnB (NCDO2118_0357): Phosphonate ABC transporter permease [K02042]
phnE (NCDO2118_0358): Phosphonate ABC transporter permease [K02042]
phnC (NCDO2118_0356): Phosphonates import ATP-binding protein [K02041; EC 7.3.2.2]
glnP (NCDO2118_1866): Glutamine ABC transporter permease and substrate binding protein [K10036, K10037]
glnQ (NCDO2118_1867): Glutamine ABC transporter ATP-binding protein [K10038; EC 7.4.2.1]
NCDO2118_1001: Amino acid ABC transporter, substrate-binding [K02424]
NCDO2118_1002: Amino acid ABC transporter permease protein [K10009]
NCDO2118_1003: Amino acid ABC transporter ATP binding protein [K10010; EC 7.4.2.1]
gltS (NCDO2118_0546): Amino acid ABC transporter substrate-binding protein [K23059]
gltP2 (NCDO2118_1903): Glutamate ABC transporter permease protein [K17077]
gltQ (NCDO2118_1902): Glutamate ABC transporter ATP-binding protein [K23060; EC 7.4.2.1]
plpA (NCDO2118_0380): Lipoprotein [K02073]
plpB (NCDO2118_0381): Lipoprotein [K02073]
plpC (NCDO2118_0382): Lipoprotein [K02073]
plpD (NCDO2118_0383): Lipoprotein [K02073]
NCDO2118_0385: Methionine ABC transporter permease [K02072]
metN (NCDO2118_0384): Methionine import ATP-binding protein [K02071]
optS (NCDO2118_0406): ABC transporter substrate-binding protein [K15580]
optA (NCDO2118_0407): ABC transporter substrate-binding protein [K15580]
NCDO2118_0522: Oligopeptide-binding protein [K15580]
optB (NCDO2118_0408): ABC transporter permease [K15581]
optC (NCDO2118_0409): ABC transporter permease [K15582]
optD (NCDO2118_0410): Peptide ABC transporter ATP-binding protein [K15583]
optF (NCDO2118_0411): Peptide ABC transporter substrate-binding protein [K10823]
NCDO2118_1328: Metal ABC transporter [K09815]
zitS (NCDO2118_2223): Zinc ABC transporter substrate binding protein [K09815]
zitP (NCDO2118_2221): Zinc ABC transporter permease [K09816]
zitQ (NCDO2118_2222): Zinc ABC transporter ATP binding protein [K09817; EC 7.2.2.20]
mtsA (NCDO2118_1368): Metal ABC transporter substrate-binding lipoprotein [K19971]
mtsC (NCDO2118_1369): Manganese ABC transporter permease protein [K19972]
mtsB (NCDO2118_1370): Manganese ABC transporter ATP binding protein [K10830; EC 7.2.2.5]
bioY2 (NCDO2118_0377): Biotin transporter [K03523]
bioY (NCDO2118_1888): Biotin transporter [K03523]
ecfT (NCDO2118_0332): Energy-coupling factor transporter transmembrane protein [K16785]
cbiQ (NCDO2118_0388): Cobalt ABC transporter permease [K16785]
ecfA1 (NCDO2118_0330): Energy-coupling factor transporter ATP-binding protein [K16786; EC 7.-.-.-]
ecfA2 (NCDO2118_0331): Energy-coupling factor transporter ATP-binding protein [K16787; EC 7.-.-.-]
tagG (NCDO2118_0934): Teichoic acid ABC transporter, permease protein [K09692]
tagH (NCDO2118_0933): Teichoic acid ABC transporter [K09693; EC 7.5.2.4]
nisE (NCDO2118_1264): Nisin transport protein [K20491]
nisG (NCDO2118_1263): Nisin transport protein [K20492]
nisF (NCDO2118_1265): Nisin transport protein [K20490]
ysaB (NCDO2118_1857): ABC transporter permease and substrate binding protein [K19084]
ysaC (NCDO2118_1858): ABC transporter ATP-binding protein [K19083]
ftsX (NCDO2118_1038): Cell division protein [K09811]
ftsE (NCDO2118_1037): Cell-division ATP-binding protein [K09812]
NCDO2118_1302: ABC transporter [K18889]
NCDO2118_1301: ABC transporter ATP-binding protein [K18890]
lmrA (NCDO2118_0726): Multidrug resistance ABC transporter ATP-binding and permease protein [K18104; EC 7.6.2.2]
lmrC (NCDO2118_0369): Multidrug ABC transporter ATP-binding protein [K18891]
lmrD (NCDO2118_0370): Multidrug transporter [K18892]
NCDO2118_0258: Multidrug resistance ABC transporter [K18887]
NCDO2118_0259: Multidrug ABC transporter ATP-binding protein [K18888]
cydD (NCDO2118_0722): Cytochrome D ABC transporter [K16012]
cydC (NCDO2118_0721): Cytochrome D ABC transporter, ATP binding and permease protein [K16013]
NCDO2118_0919: ABC transporter [K19350]

[Compounds on the reference map, across all species]
Orthophosphate; L-Glutamate; D-Glucose; Heme; Manganese; Glycine; Zinc cation; L-Alanine; L-Lysine; L-Aspartate; Glutathione; Sulfate; L-Arginine; L-Glutamine; L-Serine; Copper; L-Ornithine; L-Phenylalanine; Urea; Nitrite; Sucrose; sn-Glycerol 3-phosphate; D-Fructose; Oligopeptide; Dipeptide; Choline; Glycerol; Biotin; D-Ribose; L-Leucine; Putrescine; L-Histidine; myo-Inositol; N-Acetyl-D-glucosamine; L-Proline; L-Amino acid; D-Mannose; Cobalt ion; D-Xylose; L-Valine; Cellobiose; L-Threonine; Maltose; Adenosine; Lactose; Nitrate; Taurine; Riboflavin; L-Arabinose; HCO3-; Nickel; Inosine; Uridine; Spermidine; Thiosulfate; Deoxyguanosine; D-Galacturonate; Lipopolysaccharide; Thiamine; Xylitol; Guanosine; Mannitol; L-Isoleucine; 5-Aminolevulinate; Pectate; Cytidine; Carnitine; L-Cystine; Raffinose; Erythritol; Deoxyuridine; Deoxyadenosine; Betaine; D-Sorbitol; D-Methionine; Phospholipid; Deoxycytidine; Choline sulfate; Cyclomaltodextrin; alpha,alpha-Trehalose; Orthophosphoric monoester; Hydroxyproline; Inositol 1-phosphate; 4-Trimethylammoniobutanoate; 4-Amino-5-hydroxymethyl-2-methylpyrimidine; Sodium cation; Cyanate; D-Allose; Phthalate; Xylobiose; Bacitracin; Chitobiose; Nopaline; D-Rhamnose; Xanthosine; Lipoprotein; Maltotriose; Maltodextrin; Oleandomycin; Isomaltotriose; Digalacturonate; 2-Aminoethylphosphonate; Galactose oligosaccharide; Methyl beta-D-galactoside; (E)-4-(Trimethylammonio)but-2-enoate; Octopine; Ciprofloxacin; Melibiose; Deoxyinosine; Vitamin B12; Fe(III)hydroxamate; Fe(III)dicitrate; Fe-enterobactin; Molybdate; Norfloxacin; Capsular polysaccharide; Lipo-oligosaccharide; Teichoic acid; Hemine; Sparfloxacin; Moxifloxacin; Polymyxin B; Colistin sulfate; Fe2+; Fe3+; Alkanesulfonate; Coelichelin; AI-2; Mannopine; Nickel(2+); N-Formyl-4-amino-5-aminomethyl-2-methylpyrimidine; alpha-1,5-L-Arabinobiose; alpha-1,5-L-Arabinotriose; alpha-1,5-L-Arabinotetraose; Aldotetraouronic acid; Tungstate; D-Galactofuranose; S-Methyl-L-cysteine; Maltotetraose
